# O-Antigen repeat unit biosynthesis - Nostoc sphaeroides
KEGG pathway nsh00542
Organism: Nostoc sphaeroides (Prokaryotes > Bacteria > Cyanobacteriota > Nostoc)
Genes are placed on KEGG's reference pathway by orthology. The organism may not use every step.
Class: Metabolism > Glycan biosynthesis and metabolism

[Genes]
  GXM_05244: undecaprenyl-phosphate/decaprenyl-phosphate GlcNAc-1-phosphate transferase [K02851; EC 2.7.8.33, 2.7.8.35]
